Phosphonate and phosphinate metabolism - Zobellia laminariae
KEGG pathway zla00440
Organism: Zobellia laminariae (Prokaryotes > Bacteria > Bacteroidota > Zobellia)
Projected from a reference pathway through KEGG orthologs, so not all of it need apply to this organism.
Only part of this genome's gene assignments is listed here.
Class: Metabolism > Metabolism of other amino acids

Reactions
* N-Monomethyl-2-aminoethylphosphonate => Phosphonoacetaldehyde. N-Monomethyl-2-aminoethylphosphonate + Oxygen + H2O <=> Phosphonoacetaldehyde + Methylamine + Hydrogen peroxide (R13384, EC 1.5.3.27). Catalysed by 2-(methylaminoethyl)phosphonate oxidase: Q5W13_07680.
* (1R)-(2-Amino-1-hydroxyethyl)phosphonate => Phosphonoacetaldehyde. (1R)-(2-Amino-1-hydroxyethyl)phosphonate <=> Phosphonoacetaldehyde + Ammonia (R13195, EC 4.3.1.33). Catalysed by (R)-1-hydroxy-2-aminoethylphosphonate ammonia-lyase: Q5W13_07725.
* 2-Aminoethylphosphonate => Phosphonoacetaldehyde. 2-Aminoethylphosphonate + Oxygen + H2O <=> Phosphonoacetaldehyde + Ammonia + Hydrogen peroxide (R13389, EC 1.5.3.27). Catalysed by 2-(methylaminoethyl)phosphonate oxidase: Q5W13_07680.
